# O-Antigen repeat unit biosynthesis - Lactobacillus jensenii
KEGG pathway lje00542
Organism: Lactobacillus jensenii (Prokaryotes > Bacteria > Bacilli > Lactobacillus)
The steps and any description are KEGG's general ones. This genome's genes are matched to them by orthology.
Class: Metabolism > Glycan biosynthesis and metabolism

Genes:
BUE77_03165: undecaprenyl-phosphate alpha-N-acetylglucosaminyl 1-phosphate transferase [K02851; EC 2.7.8.33, 2.7.8.35]
